# Sulfur relay system - Acidovorax facilis
KEGG pathway afac04122
Organism: Acidovorax facilis (Prokaryotes > Bacteria > Betaproteobacteria > Acidovorax)
Derived from the reference map by orthology, which does not show that the pathway is active here.
Only part of this genome's gene assignments is listed here.
Class: Genetic Information Processing > Folding, sorting and degradation

Genes
mnmA (ACN9MJ_24740): tRNA-uridine 2-sulfurtransferase [K00566; EC 2.8.1.13]
ACN9MJ_03295: sulfurtransferase [K01011; EC 2.8.1.1, 2.8.1.2]
ACN9MJ_07365: sulfurtransferase [K01011; EC 2.8.1.1, 2.8.1.2]
thiS (ACN9MJ_15260): sulfur carrier protein [K03154]
moaD (ACN9MJ_18315): sulfur-carrier protein [K03636]
moaC (ACN9MJ_24265): cyclic pyranopterin monophosphate synthase [K03637; EC 4.6.1.17]
moaA (ACN9MJ_16525): GTP 3',8-cyclase [K03639; EC 4.1.99.22]
mog (ACN9MJ_07765): molybdopterin adenylyltransferase [K03831; EC 2.7.7.75]
